# Thiamine metabolism - Candidatus Profftia lariciata
KEGG pathway plar00730
Organism: Candidatus Profftia lariciata (Prokaryotes > Bacteria > Enterobacteria > Profftia)
Derived from the reference map by orthology, which does not show that the pathway is active here.
Class: Metabolism > Metabolism of cofactors and vitamins

Reactions
Thiamin diphosphate => Thiamin triphosphate. Thiamin diphosphate + ADP <=> Thiamin triphosphate + AMP (R11319, EC 2.7.4.3). Catalysed by adenylate kinase: adk (GII40_00280).
D-Glyceraldehyde 3-phosphate + Pyruvate => 1-Deoxy-D-xylulose 5-phosphate. Pyruvate + D-Glyceraldehyde 3-phosphate <=> 1-Deoxy-D-xylulose 5-phosphate + CO2 (R05636, EC 2.2.1.7). Catalysed by 1-deoxy-D-xylulose-5-phosphate synthase: dxs (GII40_00552).
[Enzyme]-cysteine + L-Cysteine => [Enzyme]-S-sulfanylcysteine. [Enzyme]-cysteine + L-Cysteine <=> [Enzyme]-S-sulfanylcysteine + L-Alanine (R07460, EC 2.8.1.7). Catalysed by cysteine desulfurase: iscS (GII40_00610).
